clopidogrel pharmacokinetics pathway
Canis lupus familiaris, Rat Genome Database Pathway Ontology annotations

The pathway of processing - absorption, distribution, metabolism or elimination - of clopidogrel. The drug is an inhibitor of ADP-dependent platelet activation and aggregation. Genetic variations can result in changes in the availability of the drug.

Identifier: PW:0001466
Parent terms: is a clopidogrel drug pathway
Evidence codes: ISO sequence orthology

Genes annotated directly: ISO from SMPDB (7):
- PON1 (paraoxonase 1)
- CYP3A4 (cytochrome P450, family 3, subfamily A, polypeptide 4)
- ABCB1 (ATP binding cassette subfamily B member 1)
- CYP1A2 (cytochrome P450 family 1 subfamily A member 2)
- CYP2B6 (cytochrome P450 2B11)
- P2RY12 (purinergic receptor P2Y12)
- CYP2C41 (cytochrome P450 2C41)
